Organism: Oecophyllibacter saccharovorans. Proteins placed by automatic annotation (unreviewed entries).

Sub-pathway: phosphatidylethanolamine from CDP-diacylglycerol
Step 2 of 2: phosphatidylserine decarboxylase (EC 4.1.1.65). Genes: psd (E3202_02870, A0A506URE6)
  a 1,2-diacyl-sn-glycero-3-phospho-L-serine + H(+) = a 1,2-diacyl-sn-glycero-3-phosphoethanolamine + CO2 [RHEA:20828]

Pathway: phosphatidylethanolamine biosynthesis (phospholipid metabolism) in Oecophyllibacter saccharovorans.
